Riboflavin biosynthesis in Cryobacterium arcticum

Class: Cofactor biosynthesis. Proteins placed by automatic annotation (unreviewed entries).

Sub-pathway: 2-hydroxy-3-oxobutyl phosphate from D-ribulose 5-phosphate
Step 1 of 1: 3,4-dihydroxy-2-butanone-4-phosphate synthase (EC 4.1.99.12); GTP cyclohydrolase II (EC 3.5.4.25). Genes: ribA (PA27867_0574, A0A1B1BG95), ribA (CTB96_08780, A0A317ZW38)
  D-ribulose 5-phosphate = (2S)-2-hydroxy-3-oxobutyl phosphate + formate + H(+) [RHEA:18457]
  GTP + 4 H2O = 2,5-diamino-6-hydroxy-4-(5-phosphoribosylamino)-pyrimidine + formate + 2 phosphate + 3 H(+) [RHEA:23704]

Sub-pathway: 5-amino-6-(D-ribitylamino)uracil from GTP
Step 2 of 4: diaminohydroxyphosphoribosylaminopyrimidine deaminase (EC 3.5.4.26); 5-amino-6-(5-phosphoribosylamino)uracil reductase (EC 1.1.1.193). Genes: PA27867_0576 (A0A1B1BG38), ribD (CTB96_08790, A0A317ZXZ2)
  2,5-diamino-6-hydroxy-4-(5-phosphoribosylamino)-pyrimidine + H2O + H(+) = 5-amino-6-(5-phospho-D-ribosylamino)uracil + NH4(+) [RHEA:21868]
  5-amino-6-(5-phospho-D-ribitylamino)uracil + NADP(+) = 5-amino-6-(5-phospho-D-ribosylamino)uracil + NADPH + H(+) [RHEA:17845]

Sub-pathway: riboflavin from 2-hydroxy-3-oxobutyl phosphate and 5-amino-6-(D-ribitylamino)uracil
Step 1 of 2: 6,7-dimethyl-8-ribityllumazine synthase (EC 2.5.1.78). Genes: ribH (PA27867_0573, A0A1B1BG24), ribH (CTB96_08775, A0A317ZUE7)
  (2S)-2-hydroxy-3-oxobutyl phosphate + 5-amino-6-(D-ribitylamino)uracil = 6,7-dimethyl-8-(1-D-ribityl)lumazine + phosphate + 2 H2O + H(+) [RHEA:26152]
